Organism: Pseudonocardia autotrophica. Proteins placed by automatic annotation (unreviewed entries).

Sub-pathway: S-adenosyl-L-methionine from L-methionine
Step 1 of 1: methionine adenosyltransferase (EC 2.5.1.6). Genes: metK_2 (BG845_05862, A0A1Y2MKI8), metK_1 (BG845_03701, A0A1Y2MVH6)
  L-methionine + ATP + H2O = S-adenosyl-L-methionine + phosphate + diphosphate [RHEA:21080]

Pathway: S-adenosyl-L-methionine biosynthesis (amino-acid biosynthesis) in Pseudonocardia autotrophica.
